EMBL GEMs Roseovarius pacificus DSM 29589: Glycolysis / Gluconeogenesis
Organism: Roseovarius pacificus DSM 29589
18 reactions and 25 genes.
The model file names no subsystems; reactions are grouped by the subsystem or pathway that their identifiers have in BiGG, VMH, KEGG or MetaCyc, so a group may be only a fragment of its pathway.

- Ethanol + NADP+ ⇌ Acetaldehyde + H+ + NADPH in the cytosol. Alcohol dehydrogenase (ethanol, NADP) (EC 1.1.1.1, 1.1.1.184, 1.1.1.2), encoded by WP_073033446.1.
- D-Glycerate 2-phosphate ⇌ H2O + Phosphoenolpyruvate in the cytosol. Enolase (EC 4.2.1.11), encoded by WP_073035266.1.
- ADP + H+ + Phosphoenolpyruvate → ATP + Pyruvate in the cytosol. Pyruvate kinase (EC 2.7.1.40), encoded by WP_073035232.1 or WP_073036988.1.
- CoA + NAD+ + Pyruvate → Acetyl-CoA + CO2 + NADH in the cytosol. Pyruvate dehydrogenase (EC 2.3.1.12), encoded by (WP_073034428.1 and WP_073038127.1 and WP_073038129.1) or (WP_073038127.1 and WP_073038129.1 and WP_073038131.1).
- D-Fructose 1,6-bisphosphate ⇌ Dihydroxyacetone phosphate + Glyceraldehyde 3-phosphate in the cytosol. Fructose-bisphosphate aldolase (EC 4.1.2.13), encoded by WP_073035158.1.
- Dihydroxyacetone phosphate ⇌ Glyceraldehyde 3-phosphate in the cytosol. Triose-phosphate isomerase (EC 5.3.1.1), encoded by WP_073031687.1 or WP_073035159.1.
- D-Fructose 6-phosphate ⇌ Dihydroxyacetone + Glyceraldehyde 3-phosphate in the cytosol. Fructose 6-phosphate aldolase (EC 4.1.2), no gene assigned.
- Glyceraldehyde 3-phosphate + NAD+ + Phosphate ⇌ 3-Phospho-D-glyceroyl phosphate + H+ + NADH in the cytosol. Glyceraldehyde-3-phosphate dehydrogenase (EC 1.2.1.59), encoded by WP_073032273.1 or WP_073032277.1 or WP_073034716.1.
- 3-Phospho-D-glyceroyl phosphate + H+ + NADPH → Glyceraldehyde 3-phosphate + NADP+ + Phosphate in the cytosol. Glyceraldehyde-3-phosphate dehydrogenase (NAD(P)+) (phosphorylating) (EC 1.2.1.59), encoded by WP_073032273.1.
- 3-Phospho-D-glycerate + ATP ⇌ 3-Phospho-D-glyceroyl phosphate + ADP in the cytosol. Phosphoglycerate kinase (EC 2.7.2.3), encoded by WP_073035159.1.
- D-Fructose 1,6-bisphosphate + H2O → D-Fructose 6-phosphate + Phosphate in the cytosol. Fructose-bisphosphatase (EC 3.1.3.11), encoded by WP_073032892.1 or WP_073033053.1.
- D-Glucose 6-phosphate ⇌ D-Fructose 6-phosphate in the cytosol. Glucose-6-phosphate isomerase (EC 5.3.1.9), encoded by WP_073035265.1.
- ATP + D-Glucose → ADP + D-Glucose 6-phosphate + H+ in the cytosol. Hexokinase (D-glucose:ATP) (EC 2.7.1.2), encoded by WP_073034466.1.
- GTP + Oxaloacetate → CO2 + GDP + Phosphoenolpyruvate in the cytosol. PEPCK re (EC 4.1.1.32), encoded by WP_073035484.1.
- D-Glycerate 2-phosphate ⇌ 3-Phospho-D-glycerate in the cytosol. Phosphoglycerate mutase (EC 5.4.2.12), encoded by WP_073035672.1 or WP_073035899.1 or WP_073036202.1 or WP_073036430.1.
- Glycogen + Phosphate → D-Glucose 1-phosphate in the cytosol. Glycogen phosphorylase, no gene assigned.
- ATP + D-Glucose 1-phosphate + H+ → ADPglucose + Diphosphate in the cytosol. Glucose-1-phosphate adenylyltransferase (EC 2.7.7.27), encoded by WP_073035125.1.
- ADPglucose → ADP + Glycogen + H+ in the cytosol. Glycogen synthase (ADPGlc) (EC 2.4.1.21), encoded by WP_073036490.1.

Genes: WP_073033446.1, WP_073035266.1, WP_073035158.1, WP_073032892.1, WP_073033053.1, WP_073032273.1, WP_073032277.1, WP_073034716.1, WP_073036490.1, WP_073035125.1, WP_073034466.1, WP_073034428.1, WP_073038127.1, WP_073038129.1, WP_073038131.1, WP_073035484.1, WP_073035265.1, WP_073035159.1, WP_073035672.1, WP_073035899.1, WP_073036202.1, WP_073036430.1, WP_073035232.1, WP_073036988.1, WP_073031687.1